AGORA2 Clostridium nexile DSM 1787: Vitamin B6 metabolism
Organism: Clostridium nexile DSM 1787
7 reactions and 7 genes.

reaction | equation | compartment | EC | gene rule | PMID
Erythrose 4-phosphate dehydrogenase | D-Erythrose 4-phosphate + H2O + NAD+ ⇌ 4-Phospho-D-erythronate + 2 H+ + NADH | cytosol | 1.2.1.72 | 500632.7.2821.peg | -
Erythronate 4-phosphate (4per) dehydrogenase | 4-Phospho-D-erythronate + NAD+ ⇌ H+ + NADH + 2-Oxo-3-hydroxy-4-phosphobutanoate | cytosol | 1.1.1.290 | 500632.7.1237_4.peg or 500632.7.3474_4.peg | -
O-Phospho-4-hydroxy-L-threonine:2-oxoglutarate aminotransferase | L-glutamate + 2-Oxo-3-hydroxy-4-phosphobutanoate ⇌ 2-Oxoglutarate + O-Phospho-4-hydroxy-L-threonine | cytosol | 2.6.1.52 | 500632.7.1236.peg | -
4-Hydroxy-L-threonine synthase | H2O + O-Phospho-4-hydroxy-L-threonine → 4-Hydroxy-L-threonine + phosphate | cytosol | 4.2.3.1 | 500632.7.peg.2631 | -
Pyridoxamine Kinase | ATP + Pyridoxamine → ADP + H+ + Pyridoxamine 5-phosphate | cytosol | 2.7.1.35 | 500632.7.peg.1312 | -
Pyridoxal Kinase | ATP + Pyridoxal → ADP + H+ + Pyridoxal 5-phosphate | cytosol | 2.7.1.35 | 500632.7.1312_11.peg | -
Pyridoxine Kinase | ATP + Pyridoxine → ADP + H+ + Pyridoxine 5-phosphate | cytosol | 2.7.1.35 | 500632.7.peg.1312 | -